# K4CVA5
Organism: Solanum lycopersicum

Receptors in cell-cell communication lists:
- K4ASR1: listed by PlantPhoneDB; from orthologs
- K4CIU0: listed by PlantPhoneDB; from orthologs
- K4CR64: listed by PlantPhoneDB; from orthologs
- K4D371: listed by PlantPhoneDB; from orthologs
- K4D467: listed by PlantPhoneDB; from orthologs
- K4DB11: listed by PlantPhoneDB; from orthologs
- PIP1-3: listed by PlantPhoneDB; from orthologs
- PIP1;2: listed by PlantPhoneDB; from orthologs
- Solyc08g081190.3: listed by PlantPhoneDB; from orthologs